Organism: Dipodomys ordii. Proteins placed by automatic annotation (unreviewed entries).

Sub-pathway: L-homocysteine from S-adenosyl-L-homocysteine
Step 1 of 1: adenosylhomocysteinase (EC 3.13.2.1). Genes: Ahcy (A0A1S3ERC8), Ahcyl1 (A0A1S3GGI6)
  S-adenosyl-L-homocysteine + H2O = L-homocysteine + adenosine [RHEA:21708]

Not placed at a step:
Other members. Genes: Ahcyl2 (A0A1S3FG68), Ahcyl1 (A0A1S3GF59)

Pathway: L-homocysteine biosynthesis (amino-acid biosynthesis) in Dipodomys ordii.
